One subsystem of EMBL GEMs Lactobacillus rossiae DSM 15814, a genome-scale metabolic model of Lactobacillus rossiae DSM 15814: 4 reactions and 4 genes.
The model file names no subsystems; reactions are grouped by the subsystem or pathway that their identifiers have in BiGG, VMH, KEGG or MetaCyc, so a group may be only a fragment of its pathway.

- AMP + Inorganic triphosphate <-> ADP + Diphosphate in the cytosol. Adenylate kinase (Inorganic triphosphate) (EC 2.7.4.3), encoded by WP_017262671.1.
- CMP + H+ + H2O -> Ammonium + UMP in the cytosol. CMP deaminase (EC 3.5.4.12), encoded by WP_017262031.1.
- ATP + Ammonium + UTP -> ADP + CTP + 2 H+ + Phosphate in the cytosol. CTP synthase  NH3 (EC 6.3.4.2), encoded by WP_017260507.1.
- H+ + H2O + 5-Methylcytosine <-> Ammonium + Thymine in the cytosol. 5-Methylcytosine aminohydrolase (EC 3.5.4.1), encoded by WP_017262121.1.

Subsystem: Nucleotide Metabolism